Acetyl-CoA biosynthesis in Amantichitinum ursilacus

Class: Metabolic intermediate biosynthesis. Proteins placed by automatic annotation (unreviewed entries).

Sub-pathway: acetyl-CoA from acetate
Step 1 of 2: acetate kinase (EC 2.7.2.1). Genes: ackA (WG78_13795, A0A0N1JSG8)
  acetate + ATP = acetyl phosphate + ADP [RHEA:11352]
Step 2 of 2: phosphate acetyltransferase (EC 2.3.1.8). Genes: pta (WG78_07770, A0A0N0XJI4)
  acetyl-CoA + phosphate = acetyl phosphate + CoA [RHEA:19521]
